Asparagine biosynthesis in Christiangramia forsetii KT0803

Genome GCF_000060345.1 (Bacteroidota); 1 of 2 orthologous groups present.

- AsnB, Asparagine synthetase B (glutamine-hydrolyzing) (COG0367; EC 6.3.5.4): GFO_RS02720 (WP_011708493.1, 573 aa), GFO_RS09385 (WP_011709866.1, 633 aa), GFO_RS09430 (WP_011709875.1, 570 aa), GFO_RS09435 (WP_011709876.1, 574 aa), GFO_RS12955 (WP_011710607.1, 536 aa)
Not found in this genome: AsnA (COG2502)
